# Coenzyme metabolism > iron-sulfur cluster assembly machinery > cytosolic CIA system

Organism: Marchantia polymorpha
Source: MapMan bin assignment (PLAZA 5.0)

Coenzyme metabolism > iron-sulfur cluster assembly machinery > cytosolic CIA system > assembly phase (3):
Mapoly0012s0011, Mapoly0032s0120, Mapoly0071s0001

Coenzyme metabolism > iron-sulfur cluster assembly machinery > cytosolic CIA system > transfer phase (4):
- Mapoly0001s0287
- Mapoly0020s0065
- Mapoly0036s0119
- Mapoly0166s0021

Identifier: 7.11.3
Parent bin: Coenzyme metabolism > iron-sulfur cluster assembly machinery
Child terms with annotated genes: Coenzyme metabolism > iron-sulfur cluster assembly machinery > cytosolic CIA system > assembly phase (3); Coenzyme metabolism > iron-sulfur cluster assembly machinery > cytosolic CIA system > transfer phase (4)
